Organism: Micromonas commoda
Source: MapMan bin assignment (PLAZA 5.0)

Genes assigned to this bin (1):
- MCO13G571

MapMan bin: Cell cycle organisation > DNA replication > elongation > DNA-tracking platform > PCNA sliding clamp loader complex > component RFC5
Identifier: 13.2.3.4.2.5
Parent bin: Cell cycle organisation > DNA replication > elongation > DNA-tracking platform > PCNA sliding clamp loader complex
